Organism: Elaeis guineensis
Source: PlantRegMap
Method: promoter scan with the factor's binding motif, no further support

Genes with the motif in their promoter (485):
LOC105047836, LOC105048232, LOC105044859, LOC105050302, LOC105055129, LOC105048645, LOC105060957, LOC105041211, LOC105039589, LOC105057735, LOC105058157, LOC105047290, LOC105057183, LOC105053611, LOC105058468, LOC105054519, LOC105039382, LOC105053018, LOC105053400, LOC105043864, LOC105060088, LOC105052544, LOC105045312, LOC105044085, LOC105052873,
LOC105039184, LOC105051873, LOC105040340, LOC105051700, LOC105054955, LOC105056218, LOC105055405, LOC105033172, LOC105056861, LOC105046745, LOC105055611, LOC105055824, LOC105041145, LOC105039510, LOC105057274, LOC105041637, LOC105042122, LOC105039316, LOC105048698, LOC105039125, LOC105046287, LOC105034695, LOC105042859, LOC105039735, LOC105055548,
LOC105039072, LOC105037507, LOC105032085, LOC105051041, LOC105048148, LOC105058267, LOC105050038, LOC105059613, LOC105043193, LOC105033823, LOC105050348, TRNAR-CCU, LOC105055164, LOC105051850, LOC105055177, LOC105034112, LOC105049479, LOC105058773, LOC105060494, LOC105040112, LOC105036541, LOC105042590, LOC105045842, LOC105045625, LOC105055382,
LOC105048794, LOC105046076, LOC105051193, LOC105051776, LOC105033083, LOC105035648, LOC105054798, LOC105049212, LOC105032587, LOC105039444, LOC105034225, LOC105045717, LOC105042924, LOC105047106, LOC105053073, LOC105040597, LOC105042092, LOC105046878, LOC105055147, LOC105039680, LOC105039501, LOC105046976, LOC105047104, LOC105041937, LOC105036753,
LOC105036385, LOC105049286, LOC105058665, LOC105055807, LOC105041405, LOC105056256, TRNAV-AAC, LOC105060531, LOC105056223, LOC105056616, LOC105041560, LOC105049074, LOC105041293, LOC105054125, LOC105034425, LOC105042162, LOC105033575, LOC105044473, LOC105045771, LOC105032226, LOC105038668, LOC105032373, LOC105052689, LOC105038168, LOC105038994,
LOC105033122, LOC105054874, LOC105055669, LOC105049375, LOC105037998, LOC105057013, LOC105050854, LOC105050407, LOC105050171, LOC105043804, LOC105044652, LOC105033139, LOC105053480, LOC105044676, LOC105038799, LOC105040468, LOC105054594, LOC105048812, LOC105035151, LOC105041768, LOC105035679, LOC105038104, LOC105053426, LOC105052894, LOC105043799,
LOC105052885, LOC105059745, LOC105032486, LOC105034273, LOC105037215, LOC105043451, LOC105039425, LOC105033666, LOC105054150, LOC105041602, LOC105051959, LOC105046340, LOC105049393, LOC105039903, LOC105048464, LOC105040596, LOC105052308, LOC105034506, LOC105061420, LOC105045607, LOC105041874, LOC105055422, LOC105058093, LOC105038867, LOC105040445,
LOC105038787, LOC105038602, LOC105042619, LOC105037381, LOC105053006, LOC105056921, LOC105060949, LOC105042246, LOC105037133, LOC105045738, LOC105056795, LOC105035214, LOC105060045, LOC105048335, LOC105036336, LOC105040890, LOC105039551, LOC105034891, LOC105049049, LOC105035635, LOC105056437, LOC105045241, LOC105040255, LOC105061358, LOC105033443,
LOC105048006, LOC105033178, LOC105042505, LOC105060583, LOC105061553, LOC105052814, LOC105048976, LOC105043181, LOC105045384, LOC105036180, LOC105042982, LOC105033474, LOC105034793, LOC105032631, LOC105045763, LOC105045181, LOC105054075, LOC105058242, LOC105040925, LOC105061569, LOC105054115, LOC105033883, LOC105052918, LOC105042676, LOC105055062,
LOC105040296, LOC105059070, LOC105044935, LOC105050363, LOC105033540, LOC105045773, LOC105039876, LOC105043221, LOC105052601, LOC105052079, LOC105044121, LOC105042554, LOC105035722, LOC105036158, LOC105061039, LOC105060083, LOC105036188, LOC105042860, LOC105052517, LOC105053937, LOC105045993, LOC105034680, LOC105050670, LOC105033787, LOC105054399,
LOC105048326, LOC105053872, LOC105056094, LOC105042101, LOC105043765, LOC105059166, LOC105044428, LOC105056716, LOC105051280, LOC105061541, LOC105047203, LOC105057137, LOC105033240, LOC105041982, LOC105041296, LOC105054313, LOC105054887, LOC105057604, LOC105047132, LOC105037382, LOC105057994, LOC105049693, LOC105045264, LOC105033393, LOC105033926,
LOC105041078, LOC105033156, LOC105035240, LOC105049067, LOC105052236, LOC105040329, LOC105051215, LOC105035500, LOC105058576, LOC105040414, LOC105053343, LOC105055119, LOC105040740, LOC105050946, LOC105044979, LOC105048550, LOC105037503, LOC105049025, LOC105039293, LOC105045862, LOC105039213, LOC105057192, LOC105032605, LOC105037542, LOC105043481,
LOC105033039, LOC105050484, LOC105060557, LOC105033413, LOC105045273, LOC105041969, LOC105033938, LOC105032057, LOC105048728, LOC105033954, LOC105053201, LOC105048923, LOC105056122, LOC105043868, LOC105040398, LOC105059646, LOC105059851, LOC105058691, LOC105033330, LOC105058026, LOC105052936, LOC105053896, LOC105045265, LOC105050441, LOC105050629,
LOC105048289, LOC105051951, LOC105053639, LOC105053836, LOC105059254, LOC105059621, LOC105058424, LOC105050838, LOC105040544, LOC105044245, LOC105051648, LOC105038596, LOC105051092, LOC105053416, LOC105042382, LOC105037662, LOC105056182, LOC105036866, LOC105054217, LOC105040884, LOC105057218, LOC105050968, LOC105057426, LOC105043197, LOC105058344,
LOC105039959, LOC105032180, LOC105058292, LOC105040732, LOC105053005, LOC105044891, LOC105040909, LOC105060453, LOC105040277, LOC105039007, LOC105047642, LOC105046813, LOC105043949, LOC105061441, LOC105053246, LOC105038260, LOC105052784, LOC105057738, LOC105040184, LOC105061118, LOC105044021, LOC105055599, LOC105035664, LOC105038111, LOC105041379,
LOC105045152, LOC105045752, LOC105043214, LOC105034315, LOC105041696, LOC105032700, LOC105054012, LOC105054430, LOC105057790, LOC105037711, LOC105043557, LOC105061482, LOC105035158, LOC105051198, LOC105055294, LOC105055317, LOC105048078, LOC105047325, LOC105051985, LOC105040500, LOC105041581, LOC105052475, LOC105032240, LOC105046940, LOC105042053,
LOC105035541, LOC105045920, LOC105049201, LOC105057015, LOC105043106, LOC105043300, LOC105061351, TRNAL-UAG, LOC105042521, LOC105040080, LOC105057768, LOC105050542, LOC105035222, LOC105055749, LOC105060371, LOC105051162, LOC105039369, LOC105050685, LOC105035740, LOC105047382, LOC105058392, LOC105045204, LOC105045109, LOC105042700, LOC105038261,
LOC105035507, LOC105040620, LOC105055117, LOC105040241, LOC105047984, LOC105047664, LOC105033015, LOC105057729, LOC105040934, LOC105050746, LOC105036625, LOC105044608, LOC105048631, LOC105042257, LOC105053230, LOC105059835, LOC105060257, LOC105040045, LOC105057927, LOC105041943, LOC105060999, LOC105037149, LOC105039344, LOC105041432, LOC105040177,
LOC105033602, LOC105045871, LOC105038510, LOC105044841, LOC105046704, LOC105040206, LOC105037058, LOC105050248, LOC105038404, LOC105042452, LOC105056587, LOC105034016, LOC105042340, LOC105032583, LOC105049281, LOC105033213, LOC105036005, LOC105058402, LOC105044187, LOC105057208, LOC105047243, LOC105052880, LOC105057829, LOC105060563, LOC105038005,
LOC105041996, LOC105032599, LOC105057049, LOC105057941, LOC105047182, LOC105050270, LOC105056436, LOC105044940, LOC105059082, LOC105046501

Regulon: LOC105044817 targets
Product: transcription factor RF2b
